One subsystem of EMBL GEMs Lentibacillus halodurans CGMCC 1 3702, a genome-scale metabolic model of Lentibacillus halodurans CGMCC 1 3702: 101 reactions and 96 genes.
The model file names no subsystems; reactions are grouped by the subsystem or pathway that their identifiers have in BiGG, VMH, KEGG or MetaCyc, so a group may be only a fragment of its pathway.

1. 2  hydroxymethyl phenol transport inout via proton symport
   H+ [extracellular space] + 2 Hydroxymethyl phenol [extracellular space] <=> H+ [cytosol] + 2 Hydroxymethyl phenol [cytosol]

2. 2 Phosphoglycolate transport inout via proton symport
   H+ [extracellular space] + 2-Phosphoglycolate [extracellular space] <=> 2-Phosphoglycolate [cytosol] + H+ [cytosol]

3. 3  AMP transport inout via proton symport
   3'-AMP [extracellular space] + H+ [extracellular space] <=> H+ [cytosol] + 3'-AMP [cytosol]

4. 3  CMP transport in via proton symport
   3'-cmp [extracellular space] + H+ [extracellular space] <=> H+ [cytosol] + 3'-cmp [cytosol]

5. Guanosine 3  phsophate transport inout via proton symport
   3'-GMP [extracellular space] + H+ [extracellular space] <=> H+ [cytosol] + 3'-GMP [cytosol]

6. 3  UMP transport in via proton symport
   3'-UMP [extracellular space] + H+ [extracellular space] <=> H+ [cytosol] + 3'-UMP [cytosol]

7. 6 Phospho D gluconate transport inout via proton symport
   H+ [extracellular space] + 6-Phospho-D-gluconate [extracellular space] <=> 6-Phospho-D-gluconate [cytosol] + H+ [cytosol]

8. L arabinitol transport via passive diffusion
   L Arabinitol [extracellular space] <=> L Arabinitol [cytosol]

9. 4 aminobenzoate extracellular to cytosol
   4-Aminobenzoate [extracellular space] <=> 4-Aminobenzoate [cytosol]

10. N-Acetyl-D-glucosamine transport via PEP:Pyr PTS
   Phosphoenolpyruvate [cytosol] + N-Acetyl-D-glucosamine [extracellular space] => N-Acetyl-D-glucosamine 6-phosphate [cytosol] + Pyruvate [cytosol]
   Genes: WP_090238692.1 or (WP_090234545.1 and WP_090234836.1 and WP_090235921.1)

11. Adenosine transport in via proton symport
   Adenosine [extracellular space] + H+ [extracellular space] => Adenosine [cytosol] + H+ [cytosol]
   Genes: WP_090233257.1

12. Agmatine/putrescine antiporter (periplasm)
   Putrescine [cytosol] + Agmatine [periplasm] <=> Agmatine [cytosol] + Putrescine [periplasm]
   Genes: WP_090239931.1

13. Arbutin transport via PEPPyr PTS
   Phosphoenolpyruvate [cytosol] + Arbutin [extracellular space] => Arbutin 6-phosphate [cytosol] + Pyruvate [cytosol]

14. L aspartate reversible transport via proton symport
   L-Aspartate [extracellular space] + H+ [extracellular space] <=> L-Aspartate [cytosol] + H+ [cytosol]
   Genes: WP_090233859.1

15. Beta Alanine transport in via proton symport
   Beta-Alanine [extracellular space] + H+ [extracellular space] => Beta-Alanine [cytosol] + H+ [cytosol]
   Genes: WP_090239931.1

16. R R  butanediol transport
   R R 2 3 Butanediol [cytosol] <=> R R 2 3 Butanediol [extracellular space]

17. Calcium efflux  via ABC system, EC 3.6.3, 3.6.3.8
   ATP [cytosol] + Calcium [cytosol] + H2O [cytosol] => ADP [cytosol] + H+ [cytosol] + Phosphate [cytosol] + Calcium [extracellular space]
   Genes: WP_090238391.1

18. Cadminum transport out via antiport
   Cadmium [cytosol] + H+ [extracellular space] + Potassium [extracellular space] => H+ [cytosol] + Potassium [cytosol] + Cadmium [extracellular space]
   Genes: WP_090234028.1

19. Oligo-cellulose (6) transport via ABC system
   ATP [cytosol] + H2O [cytosol] + Cellulose (n=6 repeating units) [extracellular space] => ADP [cytosol] + H+ [cytosol] + Phosphate [cytosol] + Cellulose (n=6 repeating units) [cytosol]

20. Cellobiose transport via PEP:Pyr PTS
   Phosphoenolpyruvate [cytosol] + Cellobiose [extracellular space] => Pyruvate [periplasm] + 6pgg c [cytosol]
   Genes: WP_090240816.1

21. Choline transport via ABC system
   ATP [cytosol] + H2O [cytosol] + Choline [extracellular space] => ADP [cytosol] + Choline [cytosol] + H+ [cytosol] + Phosphate [cytosol]
   Genes: (WP_090232787.1 and WP_090232789.1) or (WP_090237622.1 and WP_090237625.1 and WP_090237628.1 and WP_090237631.1)

22. Choline sulfate transport in via ABC system
   ATP [cytosol] + H2O [cytosol] + Choline sulfate [extracellular space] => ADP [cytosol] + H+ [cytosol] + Phosphate [cytosol] + Choline sulfate [cytosol]
   Genes: WP_090237622.1 and WP_090237625.1 and WP_090237628.1 and WP_090237631.1

23. Cobalt transport via ABC system
   ATP [cytosol] + H2O [cytosol] + Co2+ [extracellular space] => ADP [cytosol] + Co2+ [cytosol] + H+ [cytosol] + Phosphate [cytosol]
   Genes: WP_090240934.1 and WP_090240936.1 and WP_090240938.1

24. L-carnitine transport via ABC system
   ATP [cytosol] + H2O [cytosol] + L-Carnitine [extracellular space] => ADP [cytosol] + L-Carnitine [cytosol] + H+ [cytosol] + Phosphate [cytosol]
   Genes: (WP_090232787.1 and WP_090232789.1) or (WP_090237622.1 and WP_090237625.1 and WP_090237628.1 and WP_090237631.1)

25. Cytosine transport in via proton symport
   Cytosine [extracellular space] + H+ [extracellular space] => Cytosine [cytosol] + H+ [cytosol]
   Genes: WP_090237707.1

26. Copper export via ATPase, EC 3.6.3.4
   ATP [cytosol] + Cu2+ [cytosol] + H2O [cytosol] => ADP [cytosol] + H+ [cytosol] + Phosphate [cytosol] + Cu2+ [extracellular space]
   Genes: WP_090233921.1 or WP_090233930.1

27. Cytidine transport in via proton symport
   Cytidine [extracellular space] + H+ [extracellular space] => Cytidine [cytosol] + H+ [cytosol]
   Genes: WP_090233257.1

28. Diacetyl transport out via proton antiport
   H+ [extracellular space] + Diacetyl [cytosol] => H+ [cytosol] + Diacetyl [extracellular space]

29. D-alanine transport via proton symport
   D-Alanine [extracellular space] + H+ [extracellular space] <=> D-Alanine [cytosol] + H+ [cytosol]
   Genes: WP_090237277.1 or WP_090237321.1

30. Dodecanoate transport via proton symport
   Dodecanoate (n-C12:0) [periplasm] + H+ [periplasm] => Dodecanoate (n-C12:0) [cytosol] + H+ [cytosol]

31. Dipeptide transport via ABC system  cgly
   ATP [cytosol] + H2O [cytosol] + Cys-Gly [extracellular space] => ADP [cytosol] + Cys-Gly [cytosol] + H+ [cytosol] + Phosphate [cytosol]
   Genes: WP_090239637.1 and WP_090239641.1 and WP_090239645.1 and WP_090239649.1

32. D-serine transport via proton symport
   H+ [extracellular space] + D-Serine [extracellular space] <=> H+ [cytosol] + D-Serine [cytosol]
   Genes: WP_090237321.1

33. Iron (II) transport via ABC system
   ATP [cytosol] + H2O [cytosol] + Fe2+ [extracellular space] => ADP [cytosol] + Fe2+ [cytosol] + H+ [cytosol] + Phosphate [cytosol]
   Genes: WP_090240273.1

34. D-fructose transport via PEP:Pyr PTS
   Phosphoenolpyruvate [cytosol] + D-Fructose [extracellular space] => D-Fructose 1-phosphate [cytosol] + Pyruvate [cytosol]
   Genes: WP_090237290.1 or (WP_090234545.1 and WP_090234836.1 and WP_090237290.1)

35. Fumarate reversible transport via symport
   Fumarate [extracellular space] + H+ [extracellular space] <=> Fumarate [cytosol] + H+ [cytosol]
   Genes: WP_090240453.1

36. Galactitol transport via PEP:Pyr PTS
   Phosphoenolpyruvate [cytosol] + Galactitol [extracellular space] => Galactitol 1-phosphate [cytosol] + Pyruvate [cytosol]
   Genes: WP_090235872.1 and WP_090235878.1 and WP_090236354.1

37. D-galacturonate transport via proton symport, reversible
   D-Galacturonate [extracellular space] + H+ [extracellular space] <=> D-Galacturonate [cytosol] + H+ [cytosol]
   Genes: WP_090240180.1

38. D-glucosamine transport via PEP:Pyr PTS
   Phosphoenolpyruvate [cytosol] + D-Glucosamine [extracellular space] => D-Glucosamine 6-phosphate [cytosol] + Pyruvate [cytosol]
   Genes: WP_090234545.1 and WP_090234836.1 and WP_090235921.1

39. Gamma butyrobetaine transport in via ABC system
   ATP [cytosol] + H2O [cytosol] + Gamma-butyrobetaine [extracellular space] => ADP [cytosol] + Gamma-butyrobetaine [cytosol] + H+ [cytosol] + Phosphate [cytosol]
   Genes: WP_090237622.1 and WP_090237625.1 and WP_090237628.1 and WP_090237631.1

40. D-gluconate transport via proton symport, reversible
   D-Gluconate [extracellular space] + H+ [extracellular space] <=> D-Gluconate [cytosol] + H+ [cytosol]
   Genes: WP_090240719.1

41. D-glucose transport via PEP:Pyr PTS
   Phosphoenolpyruvate [cytosol] + D-Glucose [extracellular space] => D-Glucose 6-phosphate [cytosol] + Pyruvate [cytosol]
   Genes: WP_090235841.1 and WP_090239013.1

42. D-glucuronate transport via proton symport, reversible
   D-Glucuronate [extracellular space] + H+ [extracellular space] <=> D-Glucuronate [cytosol] + H+ [cytosol]
   Genes: WP_090240180.1

43. L-glutamine transport via ABC system, EC 3.6.3.21
   ATP [cytosol] + H2O [cytosol] + L-Glutamine [extracellular space] => ADP [cytosol] + L-Glutamine [cytosol] + H+ [cytosol] + Phosphate [cytosol]
   Genes: (WP_090233758.1 and WP_090233761.1 and WP_090233763.1) or (WP_090233763.1 and WP_090236538.1 and WP_090237974.1)

44. L-glutamate transport via ABC system, EC 3.6.3.21
   ATP [cytosol] + H2O [cytosol] + L-Glutamate [extracellular space] => ADP [cytosol] + L-Glutamate [cytosol] + H+ [cytosol] + Phosphate [cytosol]
   Genes: WP_090233763.1 and WP_090236537.1

45. L glutamate transport via proton symport  reversible
   L-Glutamate [extracellular space] + H+ [extracellular space] <=> L-Glutamate [cytosol] + H+ [cytosol]
   Genes: WP_090233859.1

46. Na+/glutamate symport
   L-Glutamate [extracellular space] + Sodium [extracellular space] => L-Glutamate [cytosol] + Sodium [cytosol]
   Genes: WP_090233859.1 or WP_090235678.1

47. Glycine betaine transport via ABC system
   ATP [cytosol] + H2O [cytosol] + Glycine betaine [extracellular space] => ADP [cytosol] + Glycine betaine [cytosol] + H+ [cytosol] + Phosphate [cytosol]
   Genes: (WP_090232787.1 and WP_090232789.1) or (WP_090233406.1 and WP_090233409.1 and WP_090233413.1) or (WP_090233406.1 and WP_090233409.1 and WP_090233417.1) or (WP_090237622.1 and WP_090237625.1 and WP_090237628.1 and WP_090237631.1)

48. Glycine betaine transport via proton symport, reversible
   Glycine betaine [extracellular space] + H+ [extracellular space] <=> Glycine betaine [cytosol] + H+ [cytosol]
   Genes: WP_090233914.1 or WP_090234980.1 or WP_090238152.1

49. Glycerol transport via uniport (facilitated diffusion)
   Glycerol [extracellular space] => Glycerol [cytosol]
   Genes: WP_090234432.1

50. Hexadecanoate transport via proton symport
   H+ [periplasm] + Hexadecanoate (n-C16:0) [periplasm] => H+ [cytosol] + Hexadecanoate (n-C16:0) [cytosol]
   Genes: WP_090239559.1

51. Hexanesulfonate transport via ABC system
   ATP [cytosol] + H2O [cytosol] + Hexanesulfonate [extracellular space] => ADP [cytosol] + H+ [cytosol] + Phosphate [cytosol] + Hexanesulfonate [cytosol]

52. Mercury transport
   Hg2+ [extracellular space] <=> Hg2+ [cytosol]
   Genes: WP_090233933.1

53. L histidine reversible transport via proton symport
   H+ [extracellular space] + L-Histidine [extracellular space] <=> H+ [cytosol] + L-Histidine [cytosol]
   Genes: WP_090239931.1

54. Hydroquinone transport inout via proton symport
   H+ [extracellular space] + Hydroquinone [extracellular space] <=> H+ [cytosol] + Hydroquinone [cytosol]

55. L isoleucine reversible transport via proton symport
   H+ [extracellular space] + L-Isoleucine [extracellular space] <=> H+ [cytosol] + L-Isoleucine [cytosol]
   Genes: WP_090235652.1

56. Potassium transport via uniport (facilitated diffusion)
   Potassium [extracellular space] => Potassium [cytosol]
   Genes: WP_090234864.1

57. L leucine reversible transport via proton symport
   H+ [extracellular space] + L-Leucine [extracellular space] <=> H+ [cytosol] + L-Leucine [cytosol]
   Genes: WP_090235652.1

58. L lysine transport out via proton antiport reversible
   L-Lysine [cytosol] + H+ [extracellular space] => H+ [cytosol] + L-Lysine [extracellular space]
   Genes: WP_090240126.1

59. Malate HNa lactate antiporter
   L-Lactate [cytosol] + Sodium [cytosol] + 2 H+ [extracellular space] + L-Malate [extracellular space] => 2 H+ [cytosol] + L-Malate [cytosol] + L-Lactate [extracellular space] + Sodium [extracellular space]
   Genes: WP_090237318.1

60. L malate reversible transport via proton symport
   H+ [extracellular space] + L-Malate [extracellular space] <=> H+ [cytosol] + L-Malate [cytosol]
   Genes: WP_090240453.1

61. Malate transport via diffusion (periplasm to cytosol)
   H+ [periplasm] + L-Malate [periplasm] <=> H+ [cytosol] + L-Malate [cytosol]

62. Maltose transport via PEP:Pyr PTS
   Phosphoenolpyruvate [cytosol] + Maltose [extracellular space] => Maltose 6'-phosphate [cytosol] + Pyruvate [cytosol]

63. Maltotriose transport via ABC system, EC 3.6.3
   ATP [cytosol] + H2O [cytosol] + Maltotriose [extracellular space] => ADP [cytosol] + H+ [cytosol] + Maltotriose [cytosol] + Phosphate [cytosol]

64. D-mannose transport via PEP:Pyr PTS
   Phosphoenolpyruvate [cytosol] + D-Mannose [extracellular space] => D-Mannose 6-phosphate [cytosol] + Pyruvate [cytosol]
   Genes: WP_090237248.1 or (WP_090234545.1 and WP_090234836.1 and WP_090237576.1)

65. L-methionine transport via ABC system
   ATP [cytosol] + H2O [cytosol] + L-Methionine [extracellular space] => ADP [cytosol] + H+ [cytosol] + L-Methionine [cytosol] + Phosphate [cytosol]
   Genes: (WP_090234649.1 and WP_090234651.1 and WP_090234654.1) or (WP_090240425.1 and WP_090240428.1 and WP_090240430.1)

66. L methionine S oxide transport via ABC system
   ATP [cytosol] + H2O [cytosol] + L Methionine S oxide [extracellular space] => ADP [cytosol] + H+ [cytosol] + Phosphate [cytosol] + L Methionine S oxide [cytosol]
   Genes: WP_090234649.1 and WP_090234651.1 and WP_090234654.1

67. Magnesium transport in/out via permease (no H+)
   Magnesium [extracellular space] => Magnesium [cytosol]
   Genes: WP_090233660.1

68. Manganese transport via ABC system, EC 3.6.3.35
   ATP [cytosol] + H2O [cytosol] + Mn2+ [extracellular space] => ADP [cytosol] + H+ [cytosol] + Mn2+ [cytosol] + Phosphate [cytosol]
   Genes: WP_090234618.1 or (WP_090234613.1 and WP_090234615.1)

69. Mannitol transport via PEP:Pyr PTS
   Phosphoenolpyruvate [cytosol] + D-Mannitol [extracellular space] => D-Mannitol 1-phosphate [cytosol] + Pyruvate [cytosol]
   Genes: WP_090234545.1 and WP_090234836.1 and WP_090235979.1

70. Manganese transport in via proton symport
   H+ [extracellular space] + Mn2+ [extracellular space] => H+ [cytosol] + Mn2+ [cytosol]
   Genes: WP_090236256.1

71. Molybdate transport via ABC system, EC 3.6.3.29
   ATP [cytosol] + H2O [cytosol] + Molybdate [extracellular space] => ADP [cytosol] + H+ [cytosol] + Molybdate [cytosol] + Phosphate [cytosol]
   Genes: WP_090240284.1 and WP_090240287.1 and WP_090240290.1

72. Sodium proton antiporter (H:NA is 2)
   Sodium [cytosol] + 2 H+ [extracellular space] => 2 H+ [cytosol] + Sodium [extracellular space]
   Genes: WP_090235384.1

73. Ammonia ireversible transport (periplasm)
   H+ [periplasm] + Ammonium [periplasm] => H+ [cytosol] + Ammonium [cytosol]
   Genes: WP_090240422.1

74. Nickel transport via ABC system, EC 3.6.3.24
   ATP [cytosol] + H2O [cytosol] + Nickel [extracellular space] => ADP [cytosol] + H+ [cytosol] + Nickel [cytosol] + Phosphate [cytosol]

75. Nitrate transport in via proton symport
   Nitrate [cytosol] + H+ [extracellular space] => H+ [cytosol] + Nitrate [extracellular space]

76. O-antigen unit (O5) translocase
   H+ [periplasm] + Undecaprenyl diphosphate galactose-rhamnose-mannose-abequose-acetyl [cytosol] => H+ [cytosol] + Undecaprenyl diphosphate galactose-rhamnose-mannose-abequose-acetyl [periplasm]

77. O-antigen unit (O5) translocase
   Undecaprenyl diphosphate galactose-rhamnose-mannose-abequose-acetyl [periplasm] => Undecaprenyl diphosphate galactose-rhamnose-mannose-abequose-acetyl [extracellular space]

78. Octadecanoate transport via proton symport
   H+ [extracellular space] + Octadecanoate (n-C18:0) [extracellular space] => H+ [cytosol] + Octadecanoate (n-C18:0) [cytosol]

79. Octadecenoate transport via proton symport
   H+ [periplasm] + Octadecenoate (n-C18:1) [periplasm] => H+ [cytosol] + Octadecenoate (n-C18:1) [cytosol]

80. L phenylalanine reversible transport via proton symport
   H+ [extracellular space] + L-Phenylalanine [extracellular space] <=> H+ [cytosol] + L-Phenylalanine [cytosol]
   Genes: WP_090239931.1

81. Phosphate transport via ABC system, EC 3.6.3.27
   ATP [cytosol] + H2O [cytosol] + Phosphate [extracellular space] => ADP [cytosol] + H+ [cytosol] + 2 Phosphate [cytosol]
   Genes: WP_090232167.1 and WP_090232168.1 and WP_090232173.1 and WP_090232175.1 and WP_090232178.1

82. Phosphate transport in/out via three Na+ symporter
   3 Sodium [extracellular space] + Phosphate [extracellular space] => 3 Sodium [cytosol] + Phosphate [cytosol]
   Genes: WP_090232160.1

83. L-proline transport via ABC system
   ATP [cytosol] + H2O [cytosol] + L-Proline [extracellular space] => ADP [cytosol] + H+ [cytosol] + Phosphate [cytosol] + L-Proline [cytosol]
   Genes: (WP_090232787.1 and WP_090232789.1) or (WP_090233406.1 and WP_090233409.1 and WP_090233413.1)

84. Riboflavin transport in via proton symport
   H+ [extracellular space] + Riboflavin [extracellular space] => H+ [cytosol] + Riboflavin [cytosol]
   Genes: WP_090234992.1

85. Salicin transport via PEP:Pyr PTS
   Phosphoenolpyruvate [cytosol] + Salicin [extracellular space] => Pyruvate [cytosol] + Salicin 6-phosphate [cytosol]

86. Spermidine transport via ABC system, EC 3.6.3.31
   ATP [cytosol] + H2O [cytosol] + Spermidine [extracellular space] => ADP [cytosol] + H+ [cytosol] + Phosphate [cytosol] + Spermidine [cytosol]

87. Sulfur diffusion
   Sulfur [extracellular space] <=> Sulfur [cytosol]
   Genes: none (spontaneous)

88. Thymidine transport in via proton symport
   H+ [extracellular space] + Thymidine [extracellular space] => H+ [cytosol] + Thymidine [cytosol]
   Genes: WP_090233257.1

89. L threonine reversible transport via proton symport
   H+ [extracellular space] + L-Threonine [extracellular space] <=> H+ [cytosol] + L-Threonine [cytosol]
   Genes: WP_090239875.1

90. Trehalose transport via PEP:Pyr PTS, EC 2.7.1.69
   Phosphoenolpyruvate [cytosol] + Trehalose [extracellular space] => Pyruvate [cytosol] + Alpha,alpha'-Trehalose 6-phosphate [cytosol]
   Genes: WP_090234545.1 and WP_090234836.1 and WP_090236467.1

91. L tryptophan reversible transport via proton symport
   H+ [extracellular space] + L-Tryptophan [extracellular space] <=> H+ [cytosol] + L-Tryptophan [cytosol]
   Genes: WP_090239931.1

92. L tyrosine reversible transport via proton symport
   H+ [extracellular space] + L-Tyrosine [extracellular space] <=> H+ [cytosol] + L-Tyrosine [cytosol]
   Genes: WP_090239931.1

93. Uracil transport in via proton symport
   H+ [extracellular space] + Uracil [extracellular space] => H+ [cytosol] + Uracil [cytosol]
   Genes: WP_090238622.1

94. Urate permease
   H+ [extracellular space] + Urate [extracellular space] <=> H+ [cytosol] + Urate [cytosol]
   Genes: WP_090233870.1

95. L valine reversible transport via proton symport
   H+ [extracellular space] + L-Valine [extracellular space] <=> H+ [cytosol] + L-Valine [cytosol]
   Genes: WP_090235652.1

96. Xanthine transport in via proton symport
   H+ [extracellular space] + Xanthine [extracellular space] => H+ [cytosol] + Xanthine [cytosol]
   Genes: WP_090233870.1

97. D-xylose transport via ABC system
   ATP [cytosol] + H2O [cytosol] + D-Xylose [extracellular space] => ADP [cytosol] + H+ [cytosol] + Phosphate [cytosol] + D-Xylose [cytosol]
   Genes: WP_090235966.1 and WP_090235969.1 and WP_090235972.1

98. D-ribose transport via ABC system, EC 3.6.3.17
   ATP [cytosol] + H2O [cytosol] + D-Ribose [extracellular space] => ADP [cytosol] + H+ [cytosol] + Phosphate [cytosol] + D-Ribose [cytosol]
   Genes: WP_090237474.1 and WP_090237477.1 and WP_090237480.1 and WP_090237483.1

99. D ribose transport out via ABC system
   ATP [cytosol] + H2O [cytosol] + D-Ribose [cytosol] => ADP [cytosol] + H+ [cytosol] + Phosphate [cytosol] + D-Ribose [extracellular space]
   Genes: WP_090237474.1 and WP_090237477.1 and WP_090237480.1 and WP_090237483.1

100. Zinc transport out via antiport
   Zinc [cytosol] + H+ [extracellular space] + Potassium [extracellular space] => H+ [cytosol] + Potassium [cytosol] + Zinc [extracellular space]
   Genes: WP_090234028.1

101. Zinc transport via ABC system, EC 3.6.3.5
   ATP [cytosol] + H2O [cytosol] + Zinc [extracellular space] => ADP [cytosol] + H+ [cytosol] + Phosphate [cytosol] + Zinc [cytosol]
   Genes: WP_090234618.1 or (WP_090234613.1 and WP_090234615.1)

Subsystem: Transport